Organism: Neohortaea acidophila. Proteins placed by automatic annotation (unreviewed entries).

Sub-pathway: isopentenyl diphosphate from (R)-mevalonate
Step 1 of 3: mevalonate kinase (EC 2.7.1.36). Genes: BDY17DRAFT_200135 (A0A6A6PLG4)
  (R)-mevalonate + ATP = (R)-5-phosphomevalonate + ADP + H(+) [RHEA:17065]
Step 2 of 3: phosphomevalonate kinase (EC 2.7.4.2). Genes: BDY17DRAFT_333936 (A0A6A6PSD2)
  (R)-5-phosphomevalonate + ATP = (R)-5-diphosphomevalonate + ADP [RHEA:16341]
Step 3 of 3: diphosphomevalonate decarboxylase (EC 4.1.1.33). Genes: BDY17DRAFT_312760 (A0A6A6PJE8)
  (R)-5-diphosphomevalonate + ATP = isopentenyl diphosphate + ADP + CO2 + phosphate [RHEA:23732]

Pathway: isopentenyl diphosphate biosynthesis via mevalonate pathway (isoprenoid biosynthesis) in Neohortaea acidophila.
